Organism: Sphaerimonospora thailandensis. Proteins placed by automatic annotation (unreviewed entries).

Sub-pathway: 5-phospho-alpha-D-ribose 1-diphosphate from D-ribose 5-phosphate (route I)
Step 1 of 1: ribose-phosphate diphosphokinase (EC 2.7.6.1). Genes: prs (Mth01_41000, A0A8J3RDH5)
  D-ribose 5-phosphate + ATP = 5-phospho-alpha-D-ribose 1-diphosphate + AMP + H(+) [RHEA:15609]

Pathway: 5-phospho-alpha-D-ribose 1-diphosphate biosynthesis (metabolic intermediate biosynthesis) in Sphaerimonospora thailandensis.
